Lanosterol biosynthesis in Sphaerosporella brunnea

Class: Terpene metabolism. Proteins placed by automatic annotation (unreviewed entries).

Sub-pathway: lanosterol from farnesyl diphosphate
Step 1 of 3: squalene synthase (EC 2.5.1.21). Genes: FN846DRAFT_961428 (A0A5J5ENK6)
  2 (2E,6E)-farnesyl diphosphate + NADH + H(+) = squalene + 2 diphosphate + NAD(+) [RHEA:32299]
  2 (2E,6E)-farnesyl diphosphate + NADPH + H(+) = squalene + 2 diphosphate + NADP(+) [RHEA:32295]
Step 2 of 3: squalene monooxygenase (EC 1.14.14.17). Genes: FN846DRAFT_901412 (A0A5J5ECR3), FN846DRAFT_909196 (A0A5J5EQG0)
  squalene + reduced [NADPH--hemoprotein reductase] + O2 = (S)-2,3-epoxysqualene + oxidized [NADPH--hemoprotein reductase] + H2O + H(+) [RHEA:25282]
